MapMan bin: RNA processing > organelle machinery > pre-RNA splicing > mitochondrial RNA splicing > splicing factor (mCSF)
Species: Beta vulgaris subsp. vulgaris
Database: MapMan bin assignment (MapMan store resource 534)
Identifier: 16.6.1.2.9
Parent bin: RNA processing > organelle machinery > pre-RNA splicing > mitochondrial RNA splicing

Genes assigned to this bin (2):
- bv4_087930_qeam
- bv1_019830_ykoj
